Menaquinone biosynthesis in Streptomyces netropsis

Class: Quinol/quinone metabolism. Proteins placed by automatic annotation (unreviewed entries).

Sub-pathway: menaquinol from 1,4-dihydroxy-2-naphthoate
Step 2 of 2: demethylmenaquinone methyltransferase (EC 2.1.1.163). Genes: menG (FHS38_002759, A0A7W7PE55)
  a 2-demethylmenaquinol + S-adenosyl-L-methionine = a menaquinol + S-adenosyl-L-homocysteine + H(+) [RHEA:42640]

Not placed at a step:
Member: futalosine hydrolase (EC 3.2.2.26). Genes: mqnB (FHS38_004749, A0A7W7PGW0)
  futalosine + H2O = dehypoxanthine futalosine + hypoxanthine [RHEA:25904]
Member: aminodeoxyfutalosine synthase (EC 2.5.1.120). Genes: mqnE (FHS38_007009, A0A7W7PHC2)
  3-[(1-carboxyvinyl)-oxy]benzoate + S-adenosyl-L-methionine + H2O = 6-amino-6-deoxyfutalosine + hydrogencarbonate + L-methionine + H(+) [RHEA:33075]
Member: cyclic dehypoxanthinyl futalosine synthase (EC 1.21.98.1). Genes: mqnC (FHS38_002757, A0A7W7PEI2)
  dehypoxanthine futalosine + S-adenosyl-L-methionine = cyclic dehypoxanthinylfutalosinate + 5'-deoxyadenosine + L-methionine + H(+) [RHEA:33083]
Member: 5,8-dihydroxy-2-naphthoate synthase (EC 4.1.99.29). Genes: mqnD (FHS38_004748, A0A7W7PGB8)
  cyclic dehypoxanthinylfutalosinate = 1,4-dihydroxy-6-naphthoate + dihydroxyacetone [RHEA:33087]
Member: chorismate dehydratase (EC 4.2.1.151). Genes: mqnA (FHS38_002754, A0A7W7LB01)
  chorismate = 3-[(1-carboxyvinyl)-oxy]benzoate + H2O [RHEA:40051]
